Glycine cleavage in uncultured Candidatus Poseidoniales archaeon

Genome GCA_000246735.1 (Thermoplasmatota); 5 of 5 orthologous groups present.

- GcvP1, Glycine cleavage system protein P (pyridoxal-binding), N-terminal domain (COG0403; EC 1.4.4.2): MG2_1303 (EHR76891.1, 458 aa)
- GcvP2, Glycine cleavage system protein P (pyridoxal-binding), C-terminal domain (COG1003; EC 1.4.4.2): MG2_1302 (EHR76890.1, 499 aa)
- GcvT, Glycine cleavage system protein T (aminomethyltransferase) (COG0404; EC 2.1.2.10): MG2_1305 (EHR76893.1, 372 aa)
- GcvH, Glycine cleavage system protein H (lipoate-binding) (COG0509): MG2_0078 (EHR75666.1, 127 aa), MG2_0629 (EHR76217.1, 133 aa)
- Lpd, Dihydrolipoyl dehydrogenase (COG1249; EC 1.8.1.4): MG2_0836 (EHR76424.1, 476 aa)
